Acetyl-CoA biosynthesis in Micromonospora craniellae

Class: Metabolic intermediate biosynthesis. Proteins placed by automatic annotation (unreviewed entries).

Sub-pathway: acetyl-CoA from acetate
Step 1 of 2: acetate kinase (EC 2.7.2.1). Genes: ackA (D0Q02_01005, A0A372G504)
  acetate + ATP = acetyl phosphate + ADP [RHEA:11352]
Step 2 of 2: phosphate acetyltransferase (EC 2.3.1.8). Genes: D0Q02_01000 (A0A372G657)
  acetyl-CoA + phosphate = acetyl phosphate + CoA [RHEA:19521]
